Organism: Erigeron canadensis
Source: MapMan bin assignment (PLAZA 5.0)

Genes assigned to this bin (3):
- ECA233G6054
- ECA233G1507
- ECA238G3427

MapMan bin: Redox homeostasis > ascorbate-based redox regulation > dehydroascorbate reductase (DHAR)
Identifier: 10.5.3
Parent bin: Redox homeostasis > ascorbate-based redox regulation
